Corynebacterium-Pseudopelargi (paromita98/RECONSTRUCTION-OF-GENOME-SCALE-METABOLIC-MODEL): (5Z)-dodecenoate biosynthesis II
Organism: Corynebacterium pseudopelargi
31 reactions and 1 gene.

1. Butyryl-[acyl-carrier protein]:malonyl-CoA C-acyltransferase(decarboxylating, oxoacyl- and enoyl-reducing), EC 2.3.1.85, 2.3.1.86
   H+ + NADH + But-2-enoyl-[acyl-carrier protein] → NAD + Butyryl-ACP  (cytosol)
   Genes: NZ_CP033898_1_502691_511651

2. butyryl-[acyl-carrier protein]:malonyl-[acyl-carrier-protein] C-acyltransferase (decarboxylating), EC 2.3.1.85, 2.3.1.86
   H+ + Butyryl-ACP + Malonyl-acyl-carrierprotein- → CO2 + 3-Oxohexanoyl-[acp] + ACP  (cytosol)
   Genes: NZ_CP033898_1_502691_511651

3. (3R)-3-Hydroxyhexanoyl-[acyl-carrier-protein]:NADP+ oxidoreductase, EC 2.3.1.85, 2.3.1.86
   NADP + D-3-Hydroxyhexanoyl-[acp] ⇌ H+ + NADPH + 3-Oxohexanoyl-[acp]  (cytosol)
   Genes: NZ_CP033898_1_502691_511651

4. Dodecanoyl-[acyl-carrier protein]:malonyl-CoA C-acyltransferase(decarboxylating, oxoacyl- and enoyl-reducing), EC 2.3.1.85, 2.3.1.86
   H+ + NADH + (2E)-Dodecenoyl-[acp] → NAD + Dodecanoyl-ACP  (cytosol)
   Genes: NZ_CP033898_1_502691_511651

5. dodecanoyl-[acyl-carrier-protein]:malonyl-[acyl-carrier-protein] C-acyltransferase (decarboxylating), EC 2.3.1.85, 2.3.1.86
   H+ + Dodecanoyl-ACP + Malonyl-acyl-carrierprotein- → CO2 + 3-oxotetradecanoyl-acp + ACP  (cytosol)
   Genes: NZ_CP033898_1_502691_511651

6. (3R)-3-Hydroxytetradecanoyl-[acyl-carrier-protein]:NADP+ oxidoreductase, EC 2.3.1.85, 2.3.1.86
   NADP + HMA ⇌ H+ + NADPH + 3-oxotetradecanoyl-acp  (cytosol)
   Genes: NZ_CP033898_1_502691_511651

7. (3R)-3-Hydroxybutanoyl-[acyl-carrier-protein] hydro-lyase, EC 2.3.1.85, 2.3.1.86
   D-3-Hydroxyhexanoyl-[acp] ⇌ H2O + (2E)-Hexenoyl-[acp]  (cytosol)
   Genes: NZ_CP033898_1_502691_511651

8. Hexanoyl-[acyl-carrier protein]:malonyl-CoA C-acyltransferase(decarboxylating, oxoacyl- and enoyl-reducing), EC 2.3.1.85, 2.3.1.86
   H+ + NADH + (2E)-Hexenoyl-[acp] → NAD + Hexanoyl-ACP  (cytosol)
   Genes: NZ_CP033898_1_502691_511651

9. hexanoyl-[acyl-carrier protein]:malonyl-[acyl-carrier-protein] C-acyltransferase (decarboxylating), EC 2.3.1.85, 2.3.1.86
   H+ + Hexanoyl-ACP + Malonyl-acyl-carrierprotein- → CO2 + 3-oxooctanoyl-acp + ACP  (cytosol)
   Genes: NZ_CP033898_1_502691_511651

10. (3R)-3-Hydroxyoctanoyl-[acyl-carrier-protein]:NADP+ oxidoreductase, EC 2.3.1.85, 2.3.1.86
   NADP + (R)-3-Hydroxyoctanoyl-[acyl-carrier protein] ⇌ H+ + NADPH + 3-oxooctanoyl-acp  (cytosol)
   Genes: NZ_CP033898_1_502691_511651

11. (3R)-3-Hydroxypalmitoyl-[acyl-carrier-protein] hydro-lyase, EC 2.3.1.85, 2.3.1.86
   R-3-hydroxypalmitoyl-acyl-carrierprotein- ⇌ H2O + (2E)-Hexadecenoyl-[acp]  (cytosol)
   Genes: NZ_CP033898_1_502691_511651

12. Hexadecanoyl-[acyl-carrier protein]:malonyl-CoA C-acyltransferase(decarboxylating, oxoacyl- and enoyl-reducing), EC 2.3.1.85, 2.3.1.86
   H+ + NADH + (2E)-Hexadecenoyl-[acp] → NAD + hexadecanoyl-acp  (cytosol)
   Genes: NZ_CP033898_1_502691_511651

13. (3R)-3-Hydroxybutanoyl-[acyl-carrier-protein] hydro-lyase, EC 2.3.1.85, 2.3.1.86
   (R)-3-Hydroxyoctanoyl-[acyl-carrier protein] → H2O + (2E)-Octenoyl-[acp]  (cytosol)
   Genes: NZ_CP033898_1_502691_511651

14. Octanoyl-[acyl-carrier protein]:malonyl-CoA C-acyltransferase(decarboxylating, oxoacyl- and enoyl-reducing), EC 2.3.1.85, 2.3.1.86
   H+ + NADH + (2E)-Octenoyl-[acp] → NAD + Octanoyl-ACP  (cytosol)
   Genes: NZ_CP033898_1_502691_511651

15. Octanoyl-[acyl-carrier protein]:malonyl-[acyl-carrier-protein] C-acyltransferase (decarboxylating), EC 2.3.1.85, 2.3.1.86
   H+ + Octanoyl-ACP + Malonyl-acyl-carrierprotein- → CO2 + 3-oxodecanoyl-acp + ACP  (cytosol)
   Genes: NZ_CP033898_1_502691_511651

16. (3R)-3-Hydroxydecanoyl-[acyl-carrier-protein]:NADP+ oxidoreductase, EC 2.3.1.85, 2.3.1.86
   H+ + NADPH + 3-oxodecanoyl-acp → NADP + (R)-3-Hydroxydecanoyl-[acyl-carrier protein]  (cytosol)
   Genes: NZ_CP033898_1_502691_511651

17. (3R)-3-Hydroxybutanoyl-[acyl-carrier-protein] hydro-lyase, EC 2.3.1.85, 2.3.1.86
   (R)-3-Hydroxydecanoyl-[acyl-carrier protein] ⇌ H2O + (2E)-Decenoyl-[acp]  (cytosol)
   Genes: NZ_CP033898_1_502691_511651

18. Decanoyl-[acyl-carrier protein]:malonyl-CoA C-acyltransferase(decarboxylating, oxoacyl- and enoyl-reducing), EC 2.3.1.85, 2.3.1.86
   H+ + NADH + (2E)-Decenoyl-[acp] → NAD + Decanoyl-ACP  (cytosol)
   Genes: NZ_CP033898_1_502691_511651

19. Decanoyl-[acyl-carrier protein]:malonyl-[acyl-carrier-protein] C-acyltransferase (decarboxylating), EC 2.3.1.85, 2.3.1.86
   H+ + Decanoyl-ACP + Malonyl-acyl-carrierprotein- → CO2 + 3-oxododecanoyl-acp + ACP  (cytosol)
   Genes: NZ_CP033898_1_502691_511651

20. (3R)-3-Hydroxydodecanoyl-[acyl-carrier-protein]:NADP+ oxidoreductase, EC 2.3.1.85, 2.3.1.86
   NADP + D-3-Hydroxydodecanoyl-[acp] ⇌ H+ + NADPH + 3-oxododecanoyl-acp  (cytosol)
   Genes: NZ_CP033898_1_502691_511651

21. (3R)-3-Hydroxypalmitoyl-[acyl-carrier-protein] hydro-lyase, EC 2.3.1.85, 2.3.1.86
   HMA ⇌ H2O + (2E)-Tetradecenoyl-[acp]  (cytosol)
   Genes: NZ_CP033898_1_502691_511651

22. Tetradecanoyl-[acyl-carrier protein]:malonyl-CoA C-acyltransferase(decarboxylating, oxoacyl- and enoyl-reducing), EC 2.3.1.85, 2.3.1.86
   H+ + NADH + (2E)-Tetradecenoyl-[acp] → NAD + Myristoyl-ACP  (cytosol)
   Genes: NZ_CP033898_1_502691_511651

23. Tetradecanoyl-[acyl-carrier protein]:malonyl-[acyl-carrier-protein] C-acyltransferase (decarboxylating), EC 2.3.1.85, 2.3.1.86
   H+ + Myristoyl-ACP + Malonyl-acyl-carrierprotein- → CO2 + 3-oxohexadecanoyl-acp + ACP  (cytosol)
   Genes: NZ_CP033898_1_502691_511651

24. (3R)-3-Hydroxypalmitoyl-[acyl-carrier-protein]:NADP+ oxidoreductase, EC 2.3.1.85, 2.3.1.86
   NADP + R-3-hydroxypalmitoyl-acyl-carrierprotein- ⇌ H+ + NADPH + 3-oxohexadecanoyl-acp  (cytosol)
   Genes: NZ_CP033898_1_502691_511651

25. (3R)-3-Hydroxybutanoyl-[acyl-carrier protein]:NADP+ oxidoreductase, EC 2.3.1.85, 2.3.1.86
   NADP + (R)-3-Hydroxybutanoyl-[acyl-carrier protein] ⇌ H+ + NADPH + Acetoacetyl-ACP  (cytosol)
   Genes: NZ_CP033898_1_502691_511651

26. Acyl-[acyl-carrier-protein]:malonyl-[acyl-carrier-protein] C-acyltransferase (decarboxylating), EC 2.3.1.85, 2.3.1.86
   H+ + Malonyl-acyl-carrierprotein- + Acetyl-ACP → CO2 + Acetoacetyl-ACP + ACP  (cytosol)
   Genes: NZ_CP033898_1_502691_511651

27. acyl-CoA oxidase (octadecanoyl-CoA), peroxisomal, EC 1.3.3.6
   H+ + O2 + strcoa → H2O2 + (2E)-Octadecenoyl-CoA  (cytosol)

28. acyl-CoA oxidase (hexadecanoyl-CoA), peroxisomal, EC 1.3.3.6
   O2 + Palmitoyl-CoA → H2O2 + (2E)-Hexadecenoyl-CoA  (cytosol)

29. acyl-CoA oxidase, EC 1.3.3.6
   O2 + Myristoyl-CoA → H2O2 + (2E)-Tetradecenoyl-CoA  (cytosol)

30. acyl-CoA oxidase (dodecanoyl-CoA), peroxisomal, EC 1.3.3.6
   O2 + Lauroyl-CoA → H2O2 + (2E)-Dodecenoyl-CoA  (cytosol)

31. acyl-CoA oxidase (decanoyl-CoA), peroxisomal, EC 1.3.3.6
   O2 + Decanoyl-CoA → H2O2 + (2E)-Decenoyl-CoA  (cytosol)